A KEGG organism pathway
Organism: Carnobacterium sp. 17-4 (Prokaryotes > Bacteria > Bacilli > Carnobacterium)
The steps and any description are KEGG's general ones. This genome's genes are matched to them by orthology.

Reactions:
  Acetyl-CoA => Acetoacetyl-CoA. 2 Acetyl-CoA <=> CoA + Acetoacetyl-CoA (R00238, EC 2.3.1.9). Catalysed by acetyl-CoA C-acetyltransferase: thlA1 (CAR_c13410), thlA2 (CAR_c21870).
  2-Phosphoglycolate => Glycolate. 2-Phosphoglycolate + H2O <=> Glycolate + Orthophosphate (R01334, EC 3.1.3.18). Catalysed by phosphoglycolate phosphatase: CAR_c04620.
  Glycine => L-Serine. 5,10-Methylenetetrahydrofolate + Glycine + H2O <=> Tetrahydrofolate + L-Serine (R00945, EC 2.1.2.1). Catalysed by glycine hydroxymethyltransferase: glyA (CAR_c17040).
  Glycine => Ammonia. Glycine + Tetrahydrofolate + NAD+ <=> 5,10-Methylenetetrahydrofolate + Ammonia + CO2 + NADH + H+ (R01221, EC 1.4.1.27). Catalysed by glycine cleavage system P protein (glycine dehydrogenase) subunit 1: gcvPA (CAR_c17600); glycine cleavage system P protein (glycine dehydrogenase) subunit 2: gcvPB (CAR_c17590); dihydrolipoyl dehydrogenase: pdhD1 (CAR_c09210), pdhD2 (CAR_c14250); glycine cleavage system T protein (aminomethyltransferase): gcvT (CAR_c17620).
  L-Glutamate => L-Glutamine. ATP + L-Glutamate + Ammonia <=> ADP + Orthophosphate + L-Glutamine (R00253, EC 6.3.1.2). Catalysed by glutamine synthetase: glnA1 (CAR_c13090), glnA2 (CAR_c13110).
  D-Glycerate => 2-Phospho-D-glycerate. D-Glycerate + ATP <=> 2-Phospho-D-glycerate + ADP (R08572, EC 2.7.1.165). Catalysed by glycerate 2-kinase: glxK (CAR_c01630).
  4-Hydroxy-2-oxoglutarate <=> Pyruvate + Glyoxylate (R00470, EC 4.1.3.42). Catalysed by 2-dehydro-3-deoxyphosphogluconate aldolase / (4S)-4-hydroxy-2-oxoglutarate aldolase: kdgA1 (CAR_c14980), CAR_c20890, kdgA2 (CAR_c23550).
  Ethylene glycol <=> Glycolaldehyde. Ethylene glycol + NAD+ <=> Glycolaldehyde + NADH + H+ (R01781, EC 1.1.1.77). Catalysed by lactaldehyde reductase: fucO (CAR_c23580).

This pathway is Glyoxylate and dicarboxylate metabolism - Carnobacterium sp. 17-4.
KEGG pathway crn00630
Class: Metabolism > Carbohydrate metabolism

Modules complete in this genome:
  Glycine cleavage system (M00621)
